# Folate biosynthesis - Treponema primitia
KEGG pathway tpi00790
Organism: Treponema primitia (Prokaryotes > Bacteria > Spirochaetota > Treponema)
Genes are placed on KEGG's reference pathway by orthology. The organism may not use every step.
Class: Metabolism > Metabolism of cofactors and vitamins

Reactions:
- 7,8-Dihydroneopterin 3'-triphosphate => 7,8-Dihydroneopterin. 7,8-Dihydroneopterin 3'-triphosphate + 3 H2O <=> 7,8-Dihydroneopterin + 3 Orthophosphate (R04620, EC 3.1.3.1). Catalysed by alkaline phosphatase: TREPR_1330.
- Dihydropteroate => Dihydrofolate. ATP + Dihydropteroate + L-Glutamate <=> ADP + Orthophosphate + Dihydrofolate (R02237, EC 6.3.2.12, 6.3.2.17). Catalysed by dihydrofolate synthase / folylpolyglutamate synthase: TREPR_3133.
- GTP => (8S)-3',8-Cyclo-7,8-dihydroguanosine 5'-triphosphate. GTP + S-Adenosyl-L-methionine + Reduced acceptor <=> (8S)-3',8-Cyclo-7,8-dihydroguanosine 5'-triphosphate + 5'-Deoxyadenosine + L-Methionine + Acceptor (R09394, EC 4.1.99.22). Catalysed by GTP 3',8-cyclase: moaA (TREPR_1224).
- (8S)-3',8-Cyclo-7,8-dihydroguanosine 5'-triphosphate => Precursor Z. (8S)-3',8-Cyclo-7,8-dihydroguanosine 5'-triphosphate + H2O <=> Precursor Z + Diphosphate (R11372, EC 4.6.1.17). Catalysed by cyclic pyranopterin monophosphate synthase: moaC (TREPR_1223).
- Adenylated molybdopterin => Molybdoenzyme molybdenum cofactor. Adenylated molybdopterin + Molybdate <=> Molybdoenzyme molybdenum cofactor + AMP + H2O (R09735, EC 2.10.1.1). Catalysed by molybdopterin molybdotransferase: TREPR_3102, TREPR_1668.
- Tetrahydrofolate <=> THF-L-glutamate. ATP + Tetrahydrofolate + L-Glutamate <=> ADP + Orthophosphate + THF-L-glutamate (R00942, EC 6.3.2.17). Catalysed by dihydrofolate synthase / folylpolyglutamate synthase: TREPR_3133.
- Molybdoenzyme molybdenum cofactor => Guanylyl molybdenum cofactor. Molybdoenzyme molybdenum cofactor + GTP <=> Guanylyl molybdenum cofactor + Diphosphate (R11581, EC 2.7.7.77). Catalysed by molybdenum cofactor guanylyltransferase: TREPR_3093.
- THF-polyglutamate <=> THF-polyglutamate. ATP + THF-polyglutamate(n) + L-Glutamate <=> ADP + Orthophosphate + THF-polyglutamate(n+1) (R04241, EC 6.3.2.17). Catalysed by dihydrofolate synthase / folylpolyglutamate synthase: TREPR_3133.
